Lipoprotein biosynthesis (N-acyl transfer) in Dickeya chrysanthemi Ech1591

Class: Protein modification. Proteins placed by automatic annotation (unreviewed entries).

Member: apolipoprotein N-acyltransferase (EC 2.3.1.269). Genes: lnt (Dd1591_2952, C6CPX3)
  N-terminal S-1,2-diacyl-sn-glyceryl-L-cysteinyl-[lipoprotein] + a glycerophospholipid = N-acyl-S-1,2-diacyl-sn-glyceryl-L-cysteinyl-[lipoprotein] + a 2-acyl-sn-glycero-3-phospholipid + H(+) [RHEA:48228]
